Organism: Homo sapiens

Components:
1. MICU2 (Calcium uptake protein 2, mitochondrial, UniProt Q8IYU8)
2. MICU1 (Calcium uptake protein 1, mitochondrial, UniProt Q9BPX6)

PDB structures: 6lb7, 6xqo, 6le5
hu.MAP: huMAP3_00095.1
Evidence: automatically integrated combinatorial computational evidence used in automatic assertion (ECO:0007653)

Complex: Predicted complex MICU1-MICU2
Complex Portal accession: CPX-18568